# Protein modification > phosphorylation > TKL protein kinase superfamily > LRR-XIII protein kinase families

Organism: Zea mays
Source: MapMan bin assignment (MapMan store resource 537)

Protein modification > phosphorylation > TKL protein kinase superfamily > LRR-XIII protein kinase families > protein kinase (LRR-XIIIa) (4):
LOC100191853, LOC100280440, LOC100280666, LOC100285250

Protein modification > phosphorylation > TKL protein kinase superfamily > LRR-XIII protein kinase families > protein kinase (LRR-XIIIb) (3):
LOC100193598, LOC100279811, LOC100383941

Identifier: 18.4.1.13
Parent bin: Protein modification > phosphorylation > TKL protein kinase superfamily
Child terms with annotated genes: Protein modification > phosphorylation > TKL protein kinase superfamily > LRR-XIII protein kinase families > protein kinase (LRR-XIIIa) (4); Protein modification > phosphorylation > TKL protein kinase superfamily > LRR-XIII protein kinase families > protein kinase (LRR-XIIIb) (3)
